One subsystem of ecModel (Yeast-Species-GEMs, ec_Tetrapisispora_blattae_GEM), a genome-scale metabolic model of Henningerozyma blattae: 12 reactions and 11 genes.

- FMN + H2O -> phosphate + riboflavin in the extracellular. acid phosphatase (secreted) (EC 3.1.3.2), encoded by PHO11 or PHO3 or PHO12.
- GTP + 3 H2O -> 2,5-diamino-4-hydroxy-6-(5-phosphoribosylamino)pyrimidine + diphosphate + formate + 2 H+ in the cytoplasm. GTP cyclohydrolase II (EC 3.5.4.25), encoded by RIB1.
- 2,5-diamino-4-hydroxy-6-(5-phosphoribosylamino)pyrimidine + H+ + NADPH -> 2,5-diamino-6-(5-phosphono)ribitylamino-4(3H)-pyrimidinone + NADP(+) in the cytoplasm. 2,5-diamino-6-ribosylamino-4(3H)-pyrimidinone 5'-phosphate reductase (NADPH) (EC 1.1.1.302), encoded by RIB7.
- 2,5-diamino-6-(5-phosphono)ribitylamino-4(3H)-pyrimidinone + H+ + H2O -> 5-amino-6-(5-phosphoribitylamino)uracil + ammonium in the cytoplasm. 2,5-diamino-6-ribitylamino-4(3H)-pyrimidinone 5'-phosphate deaminase (EC 3.5.4.26, 5.4.99.28), encoded by RIB2.
- ATP + riboflavin -> ADP + FMN + H+ in the mitochondrion. riboflavin kinase (EC 2.7.1.26), encoded by FMN1.
- 2 H2O + TDP -> H+ + 2 phosphate + thiamine in the extracellular. thiamin diphosphatase (EC 3.1.3.2), encoded by PHO3.
- H2O + TMP -> phosphate + thiamine in the extracellular. thiamin phosphatase (EC 3.1.3.2), encoded by PHO3.
- D-ribulose 5-phosphate + 3.9683e-05 prot_I2GZT4 -> 2-hydroxy-3-oxobutyl phosphate + formate + H+ in the cytoplasm. 3,4-dihydroxy-2-butanone-4-phosphate synthase (No1), encoded by RIB3.
- 2-hydroxy-3-oxobutyl phosphate + 5-amino-6-(D-ribitylamino)uracil + 0.003655 prot_I2H8L5 -> 6,7-dimethyl-8-(1-D-ribityl)lumazine + 2 H2O + phosphate in the cytoplasm. riboflavin synthase (No1), encoded by RIB4.
- 2 6,7-dimethyl-8-(1-D-ribityl)lumazine -> 5-amino-6-(D-ribitylamino)uracil + riboflavin in the cytoplasm. riboflavin synthase (EC 2.5.1.9), encoded by RIB5.
- ATP + riboflavin -> ADP + FMN + H+ in the cytoplasm. riboflavin kinase (EC 2.7.1.26), encoded by FMN1.
- ATP + FMN + H+ -> diphosphate + FAD in the cytoplasm. FMN adenylyltransferase (EC 2.7.7.2), encoded by FAD1.

Subsystem: Riboflavin metabolism